Alpha-ribazole biosynthesis in Paraburkholderia pallida

Class: Nucleoside biosynthesis. Proteins placed by automatic annotation (unreviewed entries).

Sub-pathway: alpha-ribazole from 5,6-dimethylbenzimidazole
Step 1 of 2: nicotinate-nucleotide--dimethylbenzimidazole phosphoribosyltransferase (EC 2.4.2.21). Genes: cobT (E1956_14505, A0A4P7CQW2)
  5,6-dimethylbenzimidazole + nicotinate beta-D-ribonucleotide = alpha-ribazole 5'-phosphate + nicotinate + H(+) [RHEA:11196]
